# Lipid metabolism > phytosterol biosynthesis

Organism: Daucus carota
Source: MapMan bin assignment (PLAZA 5.0)

Lipid metabolism > phytosterol biosynthesis > plant sterol pathway (13):
- DCAR_002565
- DCAR_021614
- DCAR_022424
- DCAR_027922
- DCAR_030405
- DCAR_016405
- DCAR_019172
- DCAR_022423
- DCAR_017183
- DCAR_025906
- DCAR_001417
- DCAR_022749
- DCAR_022425

Lipid metabolism > phytosterol biosynthesis > phytosterol C4-demethylation complex (9):
- DCAR_001245
- DCAR_003728
- DCAR_014536
- DCAR_008453
- DCAR_007426
- DCAR_016868
- DCAR_000859
- DCAR_027529
- DCAR_005934

Lipid metabolism > phytosterol biosynthesis > phytosterol glycosylation (3):
DCAR_004710, DCAR_005506, DCAR_014437

Lipid metabolism > phytosterol biosynthesis > phytosterol esterification (8):
DCAR_000927 DCAR_004887 DCAR_016644 DCAR_017101 DCAR_018506 DCAR_027823 DCAR_027824 DCAR_030872

Lipid metabolism > phytosterol biosynthesis > phytosterol homeostasis (1):
DCAR_021303

Identifier: 5.5
Parent bin: Lipid metabolism
Child terms with annotated genes: Lipid metabolism > phytosterol biosynthesis > plant sterol pathway (13); Lipid metabolism > phytosterol biosynthesis > phytosterol C4-demethylation complex (9); Lipid metabolism > phytosterol biosynthesis > phytosterol glycosylation (3); Lipid metabolism > phytosterol biosynthesis > phytosterol esterification (8); Lipid metabolism > phytosterol biosynthesis > phytosterol homeostasis (1)
